Glycerolipid metabolism - Pseudomonas paraeruginosa PA7
KEGG pathway pap00561
Organism: Pseudomonas paraeruginosa PA7 (Prokaryotes > Bacteria > other Gammaproteobacteria > Pseudomonas)
Genes are placed on KEGG's reference pathway by orthology. The organism may not use every step.
Class: Metabolism > Lipid metabolism

[Acylglycerol degradation (module M00098, partly present)]
Step 1: Triacylglycerol => 1,2-Diacyl-sn-glycerol. Triacylglycerol + H2O <=> 1,2-Diacyl-sn-glycerol + Fatty acid (R02250, EC 3.1.1.3). Catalysed by triacylglycerol lipase: lip (PSPA7_2292), PSPA7_5359.
Step 2: 1,2-Diacyl-sn-glycerol => 1-Acylglycerol. 1,2-Diacyl-sn-glycerol + H2O <=> 1-Acylglycerol + Fatty acid (R02687, EC 3.1.1.3). Catalysed by triacylglycerol lipase: lip, PSPA7_5359.
Step 3: 1-Acylglycerol => Glycerol. Reaction R01351. No gene is listed for this step.

[Further reactions]
sn-Glycerol 3-phosphate => 1-Acyl-sn-glycerol 3-phosphate. sn-Glycerol 3-phosphate + Acyl-CoA <=> 1-Acyl-sn-glycerol 3-phosphate + CoA (R00851, EC 2.3.1.15). Catalysed by glycerol-3-phosphate O-acyltransferase: plsB (PSPA7_1466).
1-Acyl-sn-glycerol 3-phosphate => Phosphatidate. Phosphatidate + CoA <=> 1-Acyl-sn-glycerol 3-phosphate + Acyl-CoA (R02241, EC 2.3.1.51). Catalysed by 1-acyl-sn-glycerol-3-phosphate acyltransferase: PSPA7_0005.
Glycerol => sn-Glycerol 3-phosphate. ATP + Glycerol <=> ADP + sn-Glycerol 3-phosphate (R00847, EC 2.7.1.30). Catalysed by glycerol kinase: glpK2 (PSPA7_1561), glpK1 (PSPA7_1564).
Acyl phosphate + sn-Glycerol 3-phosphate => 1-Acyl-sn-glycerol 3-phosphate. Acyl phosphate + sn-Glycerol 3-phosphate <=> 1-Acyl-sn-glycerol 3-phosphate + Orthophosphate (R12241, EC 2.3.1.275). Catalysed by acyl phosphate:glycerol-3-phosphate acyltransferase: PSPA7_0724.
1,2-Diacyl-sn-glycerol => Phosphatidate. ATP + 1,2-Diacyl-sn-glycerol <=> ADP + Phosphatidate (R02240, EC 2.7.1.107). Catalysed by diacylglycerol kinase (ATP): dgkA (PSPA7_1538).
1,2-Diacyl-sn-glycerol => 1,2-Diacyl-3-alpha-D-glucosyl-sn-glycerol. UDP-glucose + 1,2-Diacyl-sn-glycerol <=> UDP + 1,2-Diacyl-3-alpha-D-glucosyl-sn-glycerol (R10850, EC 2.4.1.337). Catalysed by 1,2-diacylglycerol 3-alpha-glucosyltransferase/glucuronosyltransferase: PSPA7_1909.
D-Glyceraldehyde <=> D-Glycerate. D-Glyceraldehyde + NAD+ + H2O <=> D-Glycerate + NADH + H+ (R01752, EC 1.2.1.3). Catalysed by aldehyde dehydrogenase (NAD+): PSPA7_3909, PSPA7_5622.
D-Glycerate => 2-Phospho-D-glycerate. D-Glycerate + ATP <=> 2-Phospho-D-glycerate + ADP (R08572, EC 2.7.1.165). Catalysed by glycerate 2-kinase: PSPA7_4326; glycerate 2-kinase: PSPA7_3833.
Glycerol <=> D-Glyceraldehyde. Glycerol + NADP+ <=> D-Glyceraldehyde + NADPH + H+ (R01041, EC 1.1.1.2). Catalysed by alcohol dehydrogenase (NADP+): PSPA7_2965.
Acyl-[acyl-carrier protein] => Acyl phosphate. Acyl-[acyl-carrier protein] + Orthophosphate <=> Acyl phosphate + Acyl-carrier protein (R12240, EC 2.3.1.274). Catalysed by phosphate acyltransferase: plsX (PSPA7_2192).
